One subsystem of EMBL GEMs Desnuesiella massiliensis mt10, a genome-scale metabolic model of Desnuesiella massiliensis mt10: 6 reactions and 3 genes.
The model file names no subsystems; reactions are grouped by the subsystem or pathway that their identifiers have in BiGG, VMH, KEGG or MetaCyc, so a group may be only a fragment of its pathway.

1. Mevalonate kinase  atp, EC 2.7.1.36
   ATP + R Mevalonate → ADP + H+ + R 5 Phosphomevalonate  (cytosol)
   Genes: WP_055666928.1

2. Phosphomevalonate kinase, EC 2.7.4.2
   ATP + R 5 Phosphomevalonate → ADP + R 5 Diphosphomevalonate  (cytosol)
   Genes: WP_055666932.1

3. Diphosphomevalonate decarboxylase, EC 4.1.1.33
   ATP + R 5 Diphosphomevalonate → ADP + CO2 + Isopentenyl diphosphate + Phosphate  (cytosol)
   Genes: WP_055666929.1

4. Mevalonate kinase  ctp, EC 2.7.1.36
   CTP + R Mevalonate → CDP + H+ + R 5 Phosphomevalonate  (cytosol)
   Genes: WP_055666928.1

5. Mevalonate kinase  gtp, EC 2.7.1.36
   GTP + R Mevalonate → GDP + H+ + R 5 Phosphomevalonate  (cytosol)
   Genes: WP_055666928.1

6. Mevalonate kinase  utp, EC 2.7.1.36
   UTP + R Mevalonate → H+ + UDP + R 5 Phosphomevalonate  (cytosol)
   Genes: WP_055666928.1

Subsystem: Sterol Biosynthesis